# Amino acid metabolism > biosynthesis > glutamate family > histidine > ATP phosphoribosyl transferase

Organism: Solanum lycopersicum
Source: MapMan bin assignment (PLAZA 5.0)

Genes assigned to this bin (1):
- LOC101245890 (ATP phosphoribosyltransferase 2, chloroplastic)

Identifier: 4.1.1.2.2
Parent bin: Amino acid metabolism > biosynthesis > glutamate family > histidine
